L-leucine biosynthesis in Companilactobacillus halodurans

Class: Amino-acid biosynthesis. Proteins placed by automatic annotation (unreviewed entries).

Sub-pathway: L-leucine from 3-methyl-2-oxobutanoate
Step 4 of 4: branched-chain-amino-acid transaminase (EC 2.6.1.42). Genes: FHL05_09750 (A0A5P0ZYI8)
  L-valine + 2-oxoglutarate = 3-methyl-2-oxobutanoate + L-glutamate [RHEA:24813]
  L-isoleucine + 2-oxoglutarate = (S)-3-methyl-2-oxopentanoate + L-glutamate [RHEA:24801]
  L-leucine + 2-oxoglutarate = 4-methyl-2-oxopentanoate + L-glutamate [RHEA:18321]
